Phosphatidylethanolamine biosynthesis in Parapedobacter luteus

Class: Phospholipid metabolism. Proteins placed by automatic annotation (unreviewed entries).

Sub-pathway: phosphatidylethanolamine from CDP-diacylglycerol
Step 2 of 2: phosphatidylserine decarboxylase (EC 4.1.1.65). Genes: psd (SAMN05660226_02742, A0A1T5DDR4)
  a 1,2-diacyl-sn-glycero-3-phospho-L-serine + H(+) = a 1,2-diacyl-sn-glycero-3-phosphoethanolamine + CO2 [RHEA:20828]
